A KEGG organism pathway
Organism: Corynebacterium atypicum (Prokaryotes > Bacteria > Actinomycetota > Corynebacterium)
Derived from the reference map by orthology, which does not show that the pathway is active here.

## Reactions
- 3-Ketoglutaryl-[acp] methyl ester => 3-Hydroxyglutaryl-[acp] methyl ester. 3-Ketoglutaryl-[acp] methyl ester + NADPH + H+ <=> 3-Hydroxyglutaryl-[acp] methyl ester + NADP+ (R10116, EC 1.1.1.100). Catalysed by 3-oxoacyl-[acyl-carrier protein] reductase: fabG (CATYP_00380).
- 3-Ketopimeloyl-[acp] methyl ester => 3-Hydroxypimeloyl-[acp] methyl ester. 3-Ketopimeloyl-[acp] methyl ester + NADPH + H+ <=> 3-Hydroxypimeloyl-[acp] methyl ester + NADP+ (R10120, EC 1.1.1.100). Catalysed by 3-oxoacyl-[acyl-carrier protein] reductase: fabG.
- Biotin => Biotinyl-5'-AMP. ATP + Biotin <=> Diphosphate + Biotinyl-5'-AMP (R01074, EC 6.3.4.15). Catalysed by BirA family transcriptional regulator, biotin operon repressor / biotin---[acetyl-CoA-carboxylase] ligase: CATYP_02645.
- Biotinyl-5'-AMP => Holo-[carboxylase]. Biotinyl-5'-AMP + Apo-[carboxylase] <=> AMP + Holo-[carboxylase] (R05145, EC 6.3.4.15). Catalysed by BirA family transcriptional regulator, biotin operon repressor / biotin---[acetyl-CoA-carboxylase] ligase: CATYP_02645.

The pathway described above: Biotin metabolism - Corynebacterium atypicum
KEGG pathway cax00780
Class: Metabolism > Metabolism of cofactors and vitamins
